Organism: Oryza brachyantha
Source: MapMan bin assignment (PLAZA 5.0)

Oxidoreductase (1):
LOC102707939

Isomerase (1):
- LOC102702172 (protein SPA, chloroplastic)

Isomerase (1):
OB09G19330

MapMan bin: Protein modification > cysteine disulfide formation > chloroplast
Identifier: 18.12.2
Parent bin: Protein modification > cysteine disulfide formation
Child terms with annotated genes: Protein modification > cysteine disulfide formation > chloroplast > thiol-disulfide oxidoreductase (LTO1) (1); Protein modification > cysteine disulfide formation > chloroplast > protein disulfide isomerase (LQY1) (1); Protein modification > cysteine disulfide formation > chloroplast > protein disulfide isomerase (SCO2/CYO1) (1)
